KEGG_5-OXOPROLINASE_(ATP-HYDROLYSING)
Populus trichocarpa, PlantGSEA

5-oxoprolinase (ATP-hydrolysing)

Genes (1):
- Potri.004G091000
